Target: Gng12
Organism: Mus musculus (translated from human by orthology)
Identifier: Q9DAS9
Protein name: Guanine nucleotide-binding protein G(I)/G(S)/G(O) subunit gamma-12

Regulation collected from pathway and interaction resources:
- Prkca acts on Gng12 [PhosphoSite, phosphoELM; PMID 7493986, 9492299]
- Ripk3 (Receptor-interacting serine/threonine-protein kinase 3) acts on Gng12 [PhosphoPoint, SPIKE; PMID 14743216, 17145710]
- Agtr1a (Type-1 angiotensin II receptor A) activates Gng12 [SIGNOR; PMID 21289285]
- Agtr1b (Type-1 angiotensin II receptor B) activates Gng12 [SIGNOR; PMID 21289285]
- Ptger3 activates Gng12 [SIGNOR; PMID 12038972]
- Smo (Protein smoothened) activates Gng12 [SIGNOR; PMID 17251915]
- Signalling regulators without a cited paper, each activates Gng12: Bdkrb1, Bdkrb2, Chrm2, Chrm3, Chrm4, Chrm5 [Wang]; Chrm1 [KEGG, Wang]; Snrnp35 [KEGG]
- Ar (Androgen receptor) regulates transcription of Gng12 [HTRIdb; PMID 20610535]
- E2f4 (Transcription factor E2F4) regulates transcription of Gng12 [HTRIdb; PMID 17531812]
- Foxp3 (Forkhead box protein P3) regulates transcription of Gng12 [HTRIdb; PMID 20554955]
- Trim28 (Transcription intermediary factor 1-beta) regulates transcription of Gng12 [PAZAR; PMID 17542650]
- Phosphorylation at Ser2 by Prkca [KEA; PMID 7493986, 9492299]; Prkce [PhosphoSite]; Prkcd [PhosphoSite]
- Binding partners, no direction known: Fhl2 [HuRI, IntAct; PMID 21988832, 25416956, 31515488, 32296183]; Gnb4 [HINT, HPRD; PMID 10409705, 12782285]